Chlorella Ohadii GEM (fayazsoleymani/c_ohadii_GEM): reductive TCA cycle II
Organism: Chlorella ohadii
6 reactions and 10 genes.
The model file names no subsystems; reactions are grouped by the subsystem or pathway that their identifiers have in BiGG, VMH, KEGG or MetaCyc, so a group may be only a fragment of its pathway.

1. pyruvate:ferredoxin oxidoreductase;pyruvate synthase;pyruvate-ferredoxin oxidoreductase;pyruvate ferredoxin oxidoreductase (PYRUFLAVREDUCT-RXN), EC 1.2.7.1
   CoA + pyruvate + 2 Oxidized-ferredoxins → acetyl-CoA + CO2 + H+ + 2 Reduced-ferredoxins  (cytoplasm)
   Genes: KAI7839640.1
   KEGG R01196

2. fumarase;fumarase B;fumarate hydratase;fumarase C;fumarase A (FUMHYDR-RXN_r), EC 4.2.1.2
   H2O + fumarate → (S)-malate  (mitochondrion)
   Genes: KAI7836418.1
   KEGG R01082

3. malate dehydrogenase;malate dehydrogenase (NAD-linked);malate dehydrogenase (NAD) (MALATE-DEH-RXN_r), EC 1.1.1.37
   oxaloacetate + H+ + NADH → (S)-malate + NAD+  (mitochondrion)
   Genes: KAI7836927.1 or KAI7845195.1 or (KAI7836254.1 and KAI7845353.1)
   KEGG R00342

4. succinyl-CoA synthetase;succinyl-CoA ligase;succinate-CoA ligase;succinyl-CoA synthetase (ADP-forming);Succinyl-CoA ligase (SUCCCOASYN-RXN_r), EC 6.2.1.5
   ADP + phosphate + succinyl-CoA → ATP + CoA + succinate  (mitochondrion)
   Genes: KAI7836378.1 and KAI7836379.1 and KAI7839672.1
   KEGG R00405

5. citrate dehydratase;aconitase;aconitate hydratase;citrate hydro-lyase;citrate hydro-lyase (cis-aconitate-forming);Cytoplasmic aconitate hydratase (ACONITATEDEHYDR-RXN)
   citrate [mitochondrion] + 7.13179e-05 prot_KAI7840714.1 [0] → H2O [mitochondrion] + cis-Aconitate [mitochondrion]
   Genes: KAI7840319.1
   KEGG R01325 Closed in the default model.

6. D-threo-isocitrate hydro-lyase (cis-aconitate-forming);aconitate hydratase;aconitase (ACONITATEHYDR-RXN)
   H2O [mitochondrion] + cis-Aconitate [mitochondrion] + 6.92261e-05 prot_KAI7840564.1 [0] → D-threo-isocitrate [mitochondrion]
   Genes: KAI7840319.1
   KEGG R01900 Closed in the default model.